Organism: Micromonas commoda
Source: MapMan bin assignment (PLAZA 5.0)

Genes assigned to this bin (1):
- MCO12G345

MapMan bin: Protein translocation > nucleus > nucleocytoplasmic transport > nuclear pore complex (NPC) > nuclear basket > nucleoporin (NUP50)
Identifier: 23.5.1.1.5.1
Parent bin: Protein translocation > nucleus > nucleocytoplasmic transport > nuclear pore complex (NPC) > nuclear basket
